Pathway: Terpenoid backbone biosynthesis - Thalassococcus sp. S3
KEGG pathway thaa00900
Organism: Thalassococcus sp. S3 (Prokaryotes > Bacteria > Alphaproteobacteria > Thalassococcus)
Projected from a reference pathway through KEGG orthologs, so not all of it need apply to this organism.
Class: Metabolism > Metabolism of terpenoids and polyketides

Terpenoids, also known as isoprenoids, are a large class of natural products consisting of isoprene (C5) units. There are two biosynthetic pathways, the mevalonate pathway and the non-mevalonate pathway or the MEP/DOXP pathway, for the terpenoid building blocks: isopentenyl diphosphate (IPP) and dimethylallyl diphosphate (DMAPP). The action of prenyltransferases then generates higher-order building blocks: geranyl diphosphate (GPP), farsenyl diphosphate (FPP), and geranylgeranyl diphosphate (GGPP), which are the precursors of monoterpenoids (C10), sesquiterpenoids (C15), and diterpenoids (C20), respectively. Condensation of these building blocks gives rise to the precursors of sterols (C30) and carotenoids (C40). The MEP/DOXP pathway is absent in higher animals and fungi, but in green plants the MEP/DOXP and mevalonate pathways co-exist in separate cellular compartments. The MEP/DOXP pathway, operating in the plastids, is responsible for the formation of essential oil monoterpenes and linalyl acetate, some sesquiterpenes, diterpenes, and carotenoids and phytol. The mevalonate pathway, operating in the cytosol, gives rise to triterpenes, sterols, and most sesquiterpenes.

## C5 isoprenoid biosynthesis, non-mevalonate pathway (module M00096, complete in this genome)
1. D-Glyceraldehyde 3-phosphate + Pyruvate <=> 1-Deoxy-D-xylulose 5-phosphate. Pyruvate + D-Glyceraldehyde 3-phosphate <=> 1-Deoxy-D-xylulose 5-phosphate + CO2 (R05636, EC 2.2.1.7). Catalysed by 1-deoxy-D-xylulose-5-phosphate synthase: dxs (CFI11_00755), dxs (CFI11_23595).
2. 1-Deoxy-D-xylulose 5-phosphate => 2-C-Methyl-D-erythritol 4-phosphate. 2-C-Methyl-D-erythritol 4-phosphate + NADP+ <=> 1-Deoxy-D-xylulose 5-phosphate + NADPH + H+ (R05688, EC 1.1.1.267). Catalysed by 1-deoxy-D-xylulose-5-phosphate reductoisomerase: CFI11_10705.
3. 2-C-Methyl-D-erythritol 4-phosphate => 4-(Cytidine 5'-diphospho)-2-C-methyl-D-erythritol. 2-C-Methyl-D-erythritol 4-phosphate + CTP <=> 4-(Cytidine 5'-diphospho)-2-C-methyl-D-erythritol + Diphosphate (R05633, EC 2.7.7.60). Catalysed by 2-C-methyl-D-erythritol 4-phosphate cytidylyltransferase / 2-C-methyl-D-erythritol 2,4-cyclodiphosphate synthase: CFI11_10950.
4. 4-(Cytidine 5'-diphospho)-2-C-methyl-D-erythritol => 2-Phospho-4-(cytidine 5'-diphospho)-2-C-methyl-D-erythritol. 4-(Cytidine 5'-diphospho)-2-C-methyl-D-erythritol + ATP <=> 2-Phospho-4-(cytidine 5'-diphospho)-2-C-methyl-D-erythritol + ADP (R05634, EC 2.7.1.148). Catalysed by 4-diphosphocytidyl-2-C-methyl-D-erythritol kinase: CFI11_04145.
5. 2-Phospho-4-(cytidine 5'-diphospho)-2-C-methyl-D-erythritol => 2-C-Methyl-D-erythritol 2,4-cyclodiphosphate. 2-Phospho-4-(cytidine 5'-diphospho)-2-C-methyl-D-erythritol <=> 2-C-Methyl-D-erythritol 2,4-cyclodiphosphate + CMP (R05637, EC 4.6.1.12). Catalysed by 2-C-methyl-D-erythritol 4-phosphate cytidylyltransferase / 2-C-methyl-D-erythritol 2,4-cyclodiphosphate synthase: CFI11_10950.
6. 2-C-Methyl-D-erythritol 2,4-cyclodiphosphate => 1-Hydroxy-2-methyl-2-butenyl 4-diphosphate. 2-C-Methyl-D-erythritol 2,4-cyclodiphosphate + 2 Reduced ferredoxin <=> 1-Hydroxy-2-methyl-2-butenyl 4-diphosphate + H2O + 2 Oxidized ferredoxin (R08689, EC 1.17.7.1). Catalysed by (E)-4-hydroxy-3-methylbut-2-enyl-diphosphate synthase: CFI11_09500. Alternatively: 1-Hydroxy-2-methyl-2-butenyl 4-diphosphate + H2O + Oxidized flavodoxin <=> 2-C-Methyl-D-erythritol 2,4-cyclodiphosphate + Reduced flavodoxin (R10859, EC 1.17.7.3). Catalysed by (E)-4-hydroxy-3-methylbut-2-enyl-diphosphate synthase: CFI11_09500.
7. 1-Hydroxy-2-methyl-2-butenyl 4-diphosphate => Isopentenyl diphosphate. 1-Hydroxy-2-methyl-2-butenyl 4-diphosphate + 2 Reduced ferredoxin + 2 H+ <=> Isopentenyl diphosphate + 2 Oxidized ferredoxin + H2O (R05884, EC 1.17.7.4). Catalysed by 4-hydroxy-3-methylbut-2-en-1-yl diphosphate reductase: CFI11_02040.
8. Isopentenyl diphosphate <=> Dimethylallyl diphosphate (R01123, EC 5.3.3.2). Catalysed by isopentenyl-diphosphate Delta-isomerase: CFI11_23680.

## C10-C20 isoprenoid biosynthesis, bacteria (module M00364, complete in this genome)
1. Dimethylallyl diphosphate + Isopentenyl diphosphate => Geranyl diphosphate. Dimethylallyl diphosphate + Isopentenyl diphosphate <=> Diphosphate + Geranyl diphosphate (R01658, EC 2.5.1.1). Catalysed by farnesyl diphosphate synthase: CFI11_00750; geranylgeranyl diphosphate synthase, type II: CFI11_23535.
2. Geranyl diphosphate + Isopentenyl diphosphate => trans,trans-Farnesyl diphosphate. Geranyl diphosphate + Isopentenyl diphosphate <=> Diphosphate + trans,trans-Farnesyl diphosphate (R02003, EC 2.5.1.10). Catalysed by farnesyl diphosphate synthase: CFI11_00750; geranylgeranyl diphosphate synthase, type II: CFI11_23535.
3. trans,trans-Farnesyl diphosphate + Isopentenyl diphosphate => Geranylgeranyl diphosphate. trans,trans-Farnesyl diphosphate + Isopentenyl diphosphate <=> Diphosphate + Geranylgeranyl diphosphate (R02061, EC 2.5.1.29). Catalysed by geranylgeranyl diphosphate synthase, type II: CFI11_23535.

## Further reactions
  Acetyl-CoA <=> Acetoacetyl-CoA. 2 Acetyl-CoA <=> CoA + Acetoacetyl-CoA (R00238, EC 2.3.1.16, 2.3.1.9). Catalysed by acetyl-CoA C-acetyltransferase: CFI11_00980, CFI11_04185, CFI11_07450, CFI11_21530, CFI11_12005.
  1-Hydroxy-2-methyl-2-butenyl 4-diphosphate => Dimethylallyl diphosphate. Dimethylallyl diphosphate + 2 Oxidized ferredoxin + H2O <=> 1-Hydroxy-2-methyl-2-butenyl 4-diphosphate + 2 Reduced ferredoxin + 2 H+ (R08210, EC 1.17.7.4). Catalysed by 4-hydroxy-3-methylbut-2-en-1-yl diphosphate reductase: CFI11_02040.
  trans,trans-Farnesyl diphosphate => di-trans,poly-cis-Undecaprenyl diphosphate. trans,trans-Farnesyl diphosphate + 8 Isopentenyl diphosphate <=> di-trans,poly-cis-Undecaprenyl diphosphate + 8 Diphosphate (R06447, EC 2.5.1.31). Catalysed by undecaprenyl diphosphate synthase: CFI11_10695.
  trans,trans-Farnesyl diphosphate => all-trans-Octaprenyl diphosphate. trans,trans-Farnesyl diphosphate + 5 Isopentenyl diphosphate <=> all-trans-Octaprenyl diphosphate + 5 Diphosphate (R09248, EC 2.5.1.90). Catalysed by octaprenyl-diphosphate synthase: CFI11_04150.
  Geranylgeranyl diphosphate => Phytyl diphosphate. Geranylgeranyl diphosphate + 3 H+ + 3 NADPH <=> Phytyl diphosphate + 3 NADP+ (R02063, EC 1.3.1.83). Catalysed by geranylgeranyl diphosphate/geranylgeranyl-bacteriochlorophyllide a reductase: CFI11_23675.

## Compounds on the reference map, across all species
Pyruvate; Acetyl-CoA; D-Glyceraldehyde 3-phosphate; Isopentenyl diphosphate; Dimethylallyl diphosphate; Acetoacetyl-CoA; Geranyl diphosphate; Geranylgeranyl diphosphate; (S)-3-Hydroxy-3-methylglutaryl-CoA; (R)-Mevalonate; trans,trans-Farnesyl diphosphate; (R)-5-Phosphomevalonate; (2E,6E)-Farnesol; (R)-5-Diphosphomevalonate; all-trans-Hexaprenyl diphosphate; cis-1,4-Polyisoprene; 2-trans,6-trans-Farnesal; all-trans-Nonaprenyl diphosphate; all-trans-Octaprenyl diphosphate; all-trans-Heptaprenyl diphosphate; Protein C-terminal S-farnesyl-L-cysteine; di-trans,poly-cis-Undecaprenyl diphosphate; Protein C-terminal S-farnesyl-L-cysteine methyl ester; Phytyl diphosphate; ditrans,polycis-Polyprenyl diphosphate; Polyprenol; 2-C-Methyl-D-erythritol 4-phosphate; 4-(Cytidine 5'-diphospho)-2-C-methyl-D-erythritol; 2-Phospho-4-(cytidine 5'-diphospho)-2-C-methyl-D-erythritol; 1-Deoxy-D-xylulose 5-phosphate; 2-C-Methyl-D-erythritol 2,4-cyclodiphosphate; 1-Hydroxy-2-methyl-2-butenyl 4-diphosphate; Isoprene; 2-cis,6-trans-Farnesyl diphosphate; all-trans-Decaprenyl diphosphate; trans,octacis-Decaprenyl diphosphate; Farnesylcysteine; 2-cis,6-cis-Farnesyl diphosphate; tritrans,heptacis-Undecaprenyl diphosphate; trans,polycis-Polyprenyl diphosphate; S-Farnesyl protein; trans,trans-Farnesyl phosphate; Isopentenyl phosphate; (R)-Mevalonate 3-phosphate; (R)-Mevalonate 3,5-bisphosphate; trans-Anhydromevalonate 5-phosphate

## Modules complete in this genome
  C10-C20 isoprenoid biosynthesis, bacteria (M00364)
  C5 isoprenoid biosynthesis, non-mevalonate pathway (M00096)

## Related pathways
  Glycolysis / Gluconeogenesis; Steroid biosynthesis; Ubiquinone and other terpenoid-quinone biosynthesis; Cysteine and methionine metabolism; Carotenoid biosynthesis
